L-methionine biosynthesis via salvage pathway in Pandoraea aquatica

Class: Amino-acid biosynthesis. Proteins placed by automatic annotation (unreviewed entries).

Other members. Genes: PAQ31011_02078 (A0A5E4UN36)
